UMP biosynthesis via salvage pathway in Natribacillus halophilus

Class: Pyrimidine metabolism. Proteins placed by automatic annotation (unreviewed entries).

Sub-pathway: UMP from uracil
Step 1 of 1: uracil phosphoribosyltransferase (EC 2.4.2.9). Genes: upp (SAMN04488123_102313, A0A1G8KUS0)
  UMP + diphosphate = 5-phospho-alpha-D-ribose 1-diphosphate + uracil [RHEA:13017]
